Chromatin organisation > post-translational histone modification > histone acetylation > NuA4 histone acetyltransferase complex > module shared with NuA4/SWR1 complexes > component YAF9
Tarenaya hassleriana, MapMan bin assignment (PLAZA 5.0)

Identifier: 12.3.1.1.5.2
Parent bin: Chromatin organisation > post-translational histone modification > histone acetylation > NuA4 histone acetyltransferase complex > module shared with NuA4/SWR1 complexes

Genes assigned to this bin (1):
- THA.LOC104804106
